Organism: Nitrospira japonica. Proteins placed by automatic annotation (unreviewed entries).

Sub-pathway: pyridoxine 5'-phosphate from D-erythrose 4-phosphate
Step 4 of 5: 4-hydroxythreonine-4-phosphate dehydrogenase (EC 1.1.1.262). Genes: pdxA (NSJP_1579, A0A1W1I476)
  4-(phosphooxy)-L-threonine + NAD(+) = 3-amino-2-oxopropyl phosphate + CO2 + NADH [RHEA:32275]
Step 5 of 5: pyridoxine 5'-phosphate synthase (EC 2.6.99.2). Genes: pdxJ (NSJP_0752, A0A1W1I1R2)
  3-amino-2-oxopropyl phosphate + 1-deoxy-D-xylulose 5-phosphate = pyridoxine 5'-phosphate + phosphate + 2 H2O + H(+) [RHEA:15265]

Pathway: pyridoxine 5'-phosphate biosynthesis (cofactor biosynthesis) in Nitrospira japonica.
